One subsystem of 2766967.3 (emmamglass/ProbioticsAndWomensHealth), a genome-scale metabolic model of Eikenella glucosivorans: 5 reactions and 2 genes.
The model file names no subsystems; reactions are grouped by the subsystem or pathway that their identifiers have in BiGG, VMH, KEGG or MetaCyc, so a group may be only a fragment of its pathway.
The model names genes by KEGG entries, such as llu:AKJ09_01258. These are probably homologs, not this organism's own genes.

reaction | equation | compartment | EC | gene rule | PMID
4-carboxymethylenebut-2-en-4-olide lactonohydrolase | trans-4-Carboxymethylenebut-2-en-4-olide + H2O <=> Maleylacetate + H+ | cytosol | 3.1.1.45 | llu:AKJ09_01258 or lgl:AO203_08880 | -
4-Carboxymethylenebut-2-en-4-olide lactonohydrolase | 4-Carboxymethylenebut-2-en-4-olide + H2O <=> H+ + Maleylacetate | cytosol | 3.1.1.45 | llu:AKJ09_01258 or lgl:AO203_08880 | -
4-carboxymethylenebut-2-en-4-olide lactonohydrolase | 2,5-Dichloro-carboxymethylenebut-2-en-4-olide + H2O => 2,5-Dichloro-4-oxohex-2-enedioate + H+ | cytosol | 3.1.1.45 | llu:AKJ09_01258 or lgl:AO203_08880 | -
2,3,5-trichlorodienelactone lactonohydrolase | 2,3,5-Trichlorodienelactone + H2O => 2,3,5-Trichloromaleylacetate + H+ | cytosol | 3.1.1.45 | llu:AKJ09_01258 or lgl:AO203_08880 | -
Protoanemonin lactonohydrolase | Protoanemonin + H2O <=> cis-Acetylacrylate + H+ | cytosol | 3.1.1.45 | llu:AKJ09_01258 or lgl:AO203_08880 | -

Subsystem: Chlorocyclohexane and chlorobenzene degradation